L-glutamate biosynthesis II

Organism: Zea mays CML333
Source: MaizeGDB_E2P2_CML333 E2P2 pathway table (computationally predicted pathway/genome database)

Steps:
1. NAD(P)H + 2-oxoglutarate + ammonium + H+ <=> NAD(P)+ + H2O + L-glutamate (EC 1.4.1.3; GLUTAMATE-DEHYDROGENASE-NADP+-RXN)
   enzyme: glutamate dehydrogenase [NAD(P)(+)], encoded by Zm00026ab060620, Zm00026ab243170, Zm00026ab430740

Genes (3): Zm00026ab060620, Zm00026ab243170, Zm00026ab430740

Identifier: GLUTAMATE-SYN2-PWY
Pathway class: L-glutamate Biosynthesis
Evidence in the reference record: computational

Summary (from the reference record of this pathway):
Summary from MetaCyc: Glutamate is biosynthesized in the mitochondrion from the tricarboxylic acid (TCA) cycle intermediate α-ketoglutarate. As shown in this pathway, glutamate dehydrogenase NAD(P)+ produces glutamate by reductive amination of α-ketoglutarate with ammonia. Glutamate is a precursor of proline, ornithine, arginine and glutamine. Other reactions of glutamate biosynthesis are also found. In bacteria, glutamate dehydrogenase and glutamate synthase are both involved in ammonia assimilation. Glutamate synthase (NADPH) (see pathway glutamate biosynthesis I) is widespread in bacteria and is utilized at low concentrations of ammonia. Glutamate dehydrogenase (NADP+) (see pathway glutamate biosynthesis III) does not appear to operate when ammonia is scarce. In fungi and plants, glutamate synthase (NADH) is also involved in ammonia assimilation (see pathway glutamate biosynthesis IV). Plants and cyanobacteria [PMID 10898944] can use a ferredoxin-dependent glutamate synthase (see pathway glutamate biosynthesis V).
